Organism: Hymenobacter luteus. Proteins placed by automatic annotation (unreviewed entries).

Sub-pathway: L-alanine and anthranilate from L-kynurenine
Step 1 of 1: kynureninase (EC 3.7.1.3). Genes: kynU (HNQ93_002990, A0A7W9T472)
  L-kynurenine + H2O = anthranilate + L-alanine + H(+) [RHEA:16813]
  3-hydroxy-L-kynurenine + H2O = 3-hydroxyanthranilate + L-alanine + H(+) [RHEA:25143]

Pathway: L-kynurenine degradation (amino-acid degradation) in Hymenobacter luteus.
